Polyketide sugar unit biosynthesis - Hoskinsella hominis
KEGG pathway ehn00523
Organism: Hoskinsella hominis (Prokaryotes > Bacteria > other Bacillota > Hoskinsella)
Derived from the reference map by orthology, which does not show that the pathway is active here.
Class: Metabolism > Metabolism of terpenoids and polyketides

dTDP-L-Rha biosynthesis, Glc-1P => dTDP-L-Rha (module M00793, complete in this genome)
Step 1: D-Glucose 1-phosphate => dTDP-glucose. dTTP + D-Glucose 1-phosphate <=> Diphosphate + dTDP-glucose (R02328, EC 2.7.7.24). Catalysed by glucose-1-phosphate thymidylyltransferase: rfbA (H9Q80_16840).
Step 2: dTDP-glucose => dTDP-4-oxo-6-deoxy-D-glucose. dTDP-glucose <=> dTDP-4-oxo-6-deoxy-D-glucose + H2O (R06513, EC 4.2.1.46). Catalysed by dTDP-glucose 4,6-dehydratase: rfbB (H9Q80_16845).
Step 3: dTDP-4-oxo-6-deoxy-D-glucose <=> dTDP-4-dehydro-beta-L-rhamnose (R06514, EC 5.1.3.13). Catalysed by dTDP-4-dehydrorhamnose 3,5-epimerase: rfbC (H9Q80_16855).
Step 4: dTDP-4-dehydro-beta-L-rhamnose => dTDP-L-rhamnose. dTDP-L-rhamnose + NADP+ <=> dTDP-4-dehydro-beta-L-rhamnose + NADPH + H+ (R02777, EC 1.1.1.133). Catalysed by dTDP-4-dehydrorhamnose reductase: H9Q80_14100, rfbD (H9Q80_16850).

Compounds on the reference map, across all species
D-Glucose 1-phosphate; dTDP-4-dehydro-beta-L-rhamnose; dTDP-glucose; dTDP-6-deoxy-beta-L-talose; dTDP-L-rhamnose; dTDP-4-amino-4,6-dideoxy-D-glucose; dTDP-D-glucuronate; dTDP-3,4-dioxo-2,6-dideoxy-D-glucose; dTDP-D-fucose; dTDP-4-dimethylamino-4,6-dideoxy-5-C-methyl-D-allose; dTDP-4-oxo-5-C-methyl-L-rhamnose; dTDP-4-amino-4,6-dideoxy-5-C-methyl-D-allose; dTDP-4-oxo-6-deoxy-D-glucose; dTDP-3-oxo-6-deoxy-D-glucose; dTDP-3-oxo-4,6-dideoxy-D-glucose; dTDP-3-amino-3,4,6-trideoxy-D-glucose; dTDP-D-desosamine; dTDP-6-deoxy-D-allose; dTDP-3-methyl-4-oxo-2,6-dideoxy-L-allose; dTDP-L-mycarose; Maltol; dTDP-L-megosamine; dTDP-L-olivose; dTDP-L-oleandrose; dTDP-4-oxo-2,6-dideoxy-D-glucose; dTDP-3-amino-3,6-dideoxy-D-glucose; dTDP-4-oxo-6-deoxy-D-allose; dTDP-4-oxo-2,6-dideoxy-L-mannose; dTDP-4-oxo-2,6-dideoxy-D-allose; dTDP-D-mycaminose; dTDP-3-amino-2,3,6-trideoxy-4-keto-D-glucose; dTDP-5-dimethyl-L-lyxose; dTDP-3-oxo-2,6-dideoxy-D-glucose; dTDP-2,6-dideoxy-D-kanosamine; dTDP-D-angolosamine; dTDP-4-oxo-2,3,6-trideoxy-D-glucose; dTDP-4-amino-2,3,4,6-tetradeoxy-D-glucose; dTDP-D-forosamine; dTDP-3-methyl-4-oxo-2,6-dideoxy-D-glucose; dTDP-3-amino-3,6-dideoxy-alpha-D-galactopyranose; dTDP-3-dimethylamino-3,6-dideoxy-alpha-D-galactopyranose; dTDP-3-dehydro-6-deoxy-alpha-D-galactopyranose; dTDP-3-acetamido-3,6-dideoxy-alpha-D-galactopyranose; dTDP-alpha-D-fucofuranose; dTDP-3-O-methyl-4-oxo-2,6-dideoxy-L-mannose; dTDP-3-N,N-dimethylamino-2,3,6-trideoxy-4-keto-D-glucose; dTDP-3-N,N-dimethylamino-4-oxo-2,3,6-trideoxy-L-allose; dTDP-4-hydroxyamino-4,6-dideoxy-alpha-D-glucose; dTDP-4-deoxy-4-thio-alpha-D-digitoxose; dTDP-3-O-methyl-beta-L-rhamnose; dTDP-4-oxo-alpha-D-xylose; dTDP-4-oxo-2-deoxy-alpha-D-pentos-2-ene; dTDP-4-oxo-2-deoxy-beta-L-xylose; dTDP-4-amino-2,4-dideoxy-beta-L-xylose; dTDP-4-methylamino-2,4-dideoxy-beta-L-xylose; dTDP-4-ethylamino-3-O-methyl-2,4-dideoxy-L-threo-pentopyranose; dTDP-3-methyl-4-oxo-alpha-D-ribopyranose; dTDP-madurosamine

Modules complete in this genome
  dTDP-L-Rha biosynthesis, Glc-1P => dTDP-L-Rha (M00793)

Related pathways
  Amino sugar and nucleotide sugar metabolism; Streptomycin biosynthesis
